L-methionine biosynthesis via salvage pathway in Thermomonospora echinospora

Class: Amino-acid biosynthesis. Proteins placed by automatic annotation (unreviewed entries).

Sub-pathway: S-methyl-5-thio-alpha-D-ribose 1-phosphate from S-methyl-5'-thioadenosine (phosphorylase route)
Step 1 of 1: S-methyl-5'-thioadenosine phosphorylase (EC 2.4.2.28). Genes: mtnP (SAMN04489712_13232, A0A1H6E537)
  S-methyl-5'-thioadenosine + phosphate = 5-(methylsulfanyl)-alpha-D-ribose 1-phosphate + adenine [RHEA:11852]

Sub-pathway: L-methionine from S-methyl-5-thio-alpha-D-ribose 1-phosphate
Step 1 of 6: S-methyl-5-thioribose-1-phosphate isomerase (EC 5.3.1.23). Genes: mtnA (SAMN04489712_113100, A0A1H6D591)
  5-(methylsulfanyl)-alpha-D-ribose 1-phosphate = 5-(methylsulfanyl)-D-ribulose 1-phosphate [RHEA:19989]
